5-phospho-alpha-D-ribose 1-diphosphate biosynthesis in Cyprinus carpio

Class: Metabolic intermediate biosynthesis. Proteins placed by automatic annotation (unreviewed entries).

Other members. Genes: LOC122143525 (A0A8C1GVX1), ENSCCRG00010046579.1 (A0A8C1PDE7), ENSCCRG00010048047.1 (A0A8C2BDP3), ENSCCRG00010011855.1 (A0A8C2J0X7)
